Organism: Aspergillus fumigatus A1163. Proteins placed by automatic annotation (unreviewed entries).

Member: ribonucleoside-diphosphate reductase (EC 1.17.4.1). Genes: AFUB_063760 (B0Y5L0)
  a 2'-deoxyribonucleoside 5'-diphosphate + [thioredoxin]-disulfide + H2O = a ribonucleoside 5'-diphosphate + [thioredoxin]-dithiol [RHEA:23252]

Pathway: DNA replication (genetic information processing) in Aspergillus fumigatus A1163.
